Gut microbiome atlas model msp_0304: Pentose and glucuronate interconversions
Organism: unclassified Bacteroidales [Alistipes] sp. CAG:514 (metagenomic species pangenome msp_0304)
16 reactions.
The model file names no subsystems; reactions are grouped by the subsystem or pathway that their identifiers have in BiGG, VMH, KEGG or MetaCyc, so a group may be only a fragment of its pathway.

1. 2,5-dioxopentanoate:NADP+ 5-oxidoreductase, EC 1.2.1.26
   H2O + NADP + 2,5-Dioxopentanoate -> NADPH + 2-Oxoglutarate + 2 H+  (cytosol)

2. UDPglucose:NAD+ oxidoreductase, EC 1.1.1.22
   H2O + 2 NAD + UDP-glucose -> 2 NADH + 3 H+ + UDPglucuronate  (cytosol)

3. D-xylose:NADP+ 1-oxidoreductase, EC 1.1.1.179
   NADP + Xylose <-> NADPH + H+ + D-Xylonolactone  (cytosol)

4. ATP:D-xylulose 5-phosphotransferase, EC 2.7.1.17
   ATP + D-Lyxulose -> ADP + D-Xylulose5-phosphate  (cytosol)

5. D-Lyxose ketol-isomerase, EC 5.3.1.15
   D-Lyxulose <-> D-Lyxose  (cytosol)

6. ATP:L-rhamnulose 1-phosphotransferase, EC 2.7.1.5
   ATP + L-Lyxulose <-> ADP + L-Xylulose 1-phosphate  (cytosol)

7. Xylitol:NADP+ 4-oxidoreductase (L-xylulose-forming), EC 1.1.1.10
   NADPH + H+ + L-Lyxulose -> NADP + Xylitol  (cytosol)

8. 5-Dehydro-4-deoxy-D-glucuronate ketol-isomerase, EC 5.3.1.17
   5-Dehydro-4-deoxy-D-glucuronate <-> 2,5-Diketo-3-deoxy-D-gluconate  (cytosol)

9. 2-Dehydro-3-deoxy-D-gluconate:NAD+ 5-oxidoreductase, EC 1.1.1.125, 1.1.1.127
   NADH + H+ + 2,5-Diketo-3-deoxy-D-gluconate -> NAD + 2-keto-3-deoxygluconate  (cytosol)

10. D-mannonate hydro-lyase, EC 4.2.1.8
   D-Mannonate -> H2O + 2-keto-3-deoxygluconate  (cytosol)

11. D-arabinitol:NADP+ oxidoreductase, EC 1.1.1.287
   NADPH + H+ + D-Lyxulose -> NADP + D-Lyxitol  (cytosol)

12. D-arabinitol:NADP+ oxidoreductase, EC 1.1.1.287
   NADP + D-Lyxitol <-> NADPH + H+ + D-Ribulose  (cytosol)

13. rxn05122, EC 3.2.1.67
   H2O + Digalacturonate -> 2 D-Galacturonate  (cytosol)

14. D-Galacturonate ketol-isomerase, EC 5.3.1.12
   D-Galacturonate <-> D-Tagaturonate  (cytosol)

15. beta-D-Glucuronoside glucuronosohydrolase, EC 3.2.1.31
   H2O + Glucuronide -> Alcohol + Glucuronate  (cytosol)

16. D-Glucuronate ketol-isomerase, EC 5.3.1.12
   Glucuronate <-> D-Fructuronate  (cytosol)